Organism: Daucus carota
Source: MapMan bin assignment (PLAZA 5.0)

Genes assigned to this bin (3):
- DCAR_019495
- DCAR_019500
- DCAR_020951

MapMan bin: Vesicle trafficking > exocytic trafficking > Exocyst complex > component SEC3
Identifier: 22.5.1.2
Parent bin: Vesicle trafficking > exocytic trafficking > Exocyst complex
